Organism: Nitrosococcus halophilus Nc 4. Proteins placed by automatic annotation (unreviewed entries).

Member: D-glycero-beta-D-manno-heptose 1-phosphate adenylyltransferase (EC 2.7.7.70); D-glycero-beta-D-manno-heptose-7-phosphate kinase (EC 2.7.1.167). Genes: hldE (Nhal_1321, D5C0E7), hldE (Nhal_3502, D5C1H4)
  D-glycero-beta-D-manno-heptose 1-phosphate + ATP + H(+) = ADP-D-glycero-beta-D-manno-heptose + diphosphate [RHEA:27465]
  D-glycero-beta-D-manno-heptose 7-phosphate + ATP = D-glycero-beta-D-manno-heptose 1,7-bisphosphate + ADP + H(+) [RHEA:27473]
Member: lipid IVA 3-deoxy-D-manno-octulosonic acid transferase (EC 2.4.99.12). Genes: Nhal_3504 (D5C1H6)
  lipid IVA (E. coli) + CMP-3-deoxy-beta-D-manno-octulosonate = alpha-Kdo-(2->6)-lipid IVA (E. coli) + CMP + H(+) [RHEA:28066]

Pathway: LPS core biosynthesis (bacterial outer membrane biogenesis) in Nitrosococcus halophilus Nc 4.
